Folate biosynthesis - Zunongwangia profunda
KEGG pathway zpr00790
Organism: Zunongwangia profunda (Prokaryotes > Bacteria > Bacteroidota > Zunongwangia)
The steps and any description are KEGG's general ones. This genome's genes are matched to them by orthology.
Class: Metabolism > Metabolism of cofactors and vitamins

## Tetrahydrofolate biosynthesis, GTP => THF (module M00126, partly present)
Step 1: GTP => Formamidopyrimidine nucleoside triphosphate. GTP + H2O <=> Formamidopyrimidine nucleoside triphosphate (R00428, EC 3.5.4.16). Catalysed by GTP cyclohydrolase IA: ZPR_3785, ZPR_2547.
Step 2: Formamidopyrimidine nucleoside triphosphate => 2,5-Diaminopyrimidine nucleoside triphosphate. Formamidopyrimidine nucleoside triphosphate + H2O <=> 2,5-Diaminopyrimidine nucleoside triphosphate + Formate (R05046, EC 3.5.4.16). Catalysed by GTP cyclohydrolase IA: ZPR_3785, ZPR_2547.
Step 3: 2,5-Diaminopyrimidine nucleoside triphosphate <=> 2,5-Diamino-6-(5'-triphosphoryl-3',4'-trihydroxy-2'-oxopentyl)-amino-4-oxopyrimidine (R05048, EC 3.5.4.16). Catalysed by GTP cyclohydrolase IA: ZPR_3785, ZPR_2547.
Step 4: 2,5-Diamino-6-(5'-triphosphoryl-3',4'-trihydroxy-2'-oxopentyl)-amino-4-oxopyrimidine => 7,8-Dihydroneopterin 3'-triphosphate. 7,8-Dihydroneopterin 3'-triphosphate + H2O <=> 2,5-Diamino-6-(5'-triphosphoryl-3',4'-trihydroxy-2'-oxopentyl)-amino-4-oxopyrimidine (R04639, EC 3.5.4.16). Catalysed by GTP cyclohydrolase IA: ZPR_3785, ZPR_2547.
Step 5: 7,8-Dihydroneopterin 3'-triphosphate => Dihydroneopterin phosphate. Reaction R04638. No gene is listed for this step.
Step 6: Dihydroneopterin phosphate => 7,8-Dihydroneopterin. Reaction R04621. No gene is listed for this step.
Alternative to steps 5-6: 7,8-Dihydroneopterin 3'-triphosphate => 7,8-Dihydroneopterin. 7,8-Dihydroneopterin 3'-triphosphate + 3 H2O <=> 7,8-Dihydroneopterin + 3 Orthophosphate (R04620, EC 3.1.3.1). Catalysed by alkaline phosphatase: ZPR_3185, ZPR_1965, ZPR_1966; alkaline phosphatase D: ZPR_1689.
Step 7: 7,8-Dihydroneopterin => 6-(Hydroxymethyl)-7,8-dihydropterin. 7,8-Dihydroneopterin <=> Glycolaldehyde + 6-(Hydroxymethyl)-7,8-dihydropterin (R03504, EC 4.1.2.25). Catalysed by 7,8-dihydroneopterin aldolase/epimerase/oxygenase: ZPR_0020.
Step 8: 6-(Hydroxymethyl)-7,8-dihydropterin => 6-Hydroxymethyl-7,8-dihydropterin diphosphate. Reaction R03503. No gene is listed for this step.
Step 9: From the product of step 7: 6-(Hydroxymethyl)-7,8-dihydropterin => Dihydropteroate. 6-(Hydroxymethyl)-7,8-dihydropterin + 4-Aminobenzoate <=> Dihydropteroate + H2O (R03066, EC 2.5.1.15). Catalysed by dihydropteroate synthase: ZPR_0979.
Step 10: From the product of step 8: 6-Hydroxymethyl-7,8-dihydropterin diphosphate => Dihydropteroate. 6-Hydroxymethyl-7,8-dihydropterin diphosphate + 4-Aminobenzoate <=> Diphosphate + Dihydropteroate (R03067, EC 2.5.1.15). Catalysed by dihydropteroate synthase: ZPR_0979.
Step 11: Dihydropteroate => Dihydrofolate. ATP + Dihydropteroate + L-Glutamate <=> ADP + Orthophosphate + Dihydrofolate (R02237, EC 6.3.2.12, 6.3.2.17). Catalysed by dihydrofolate synthase / folylpolyglutamate synthase: ZPR_3931.
Step 12: Dihydrofolate <=> Tetrahydrofolate. Tetrahydrofolate + NAD+ <=> Dihydrofolate + NADH + H+ (R00936, EC 1.5.1.3). Catalysed by dihydrofolate reductase: ZPR_3674. Alternatively: Tetrahydrofolate + NADP+ <=> Dihydrofolate + NADPH + H+ (R00939, EC 1.5.1.3). Catalysed by dihydrofolate reductase: ZPR_3674.

## PreQ1 biosynthesis, GTP => 7-Aminomethyl-7-deazaguanine (module M00988, partly present)
Step 1: GTP => Formamidopyrimidine nucleoside triphosphate. Reaction R00428 (ZPR_3785, ZPR_2547), as in step 1 of module M00126.
Step 2: Formamidopyrimidine nucleoside triphosphate => 2,5-Diaminopyrimidine nucleoside triphosphate. Reaction R05046 (ZPR_3785, ZPR_2547), as in step 2 of module M00126.
Step 3: 2,5-Diaminopyrimidine nucleoside triphosphate => 2,5-Diamino-6-(5'-triphosphoryl-3',4'-trihydroxy-2'-oxopentyl)-amino-4-oxopyrimidine. Reaction R05048 (ZPR_3785, ZPR_2547), as in step 3 of module M00126.
Step 4: 2,5-Diamino-6-(5'-triphosphoryl-3',4'-trihydroxy-2'-oxopentyl)-amino-4-oxopyrimidine => 7,8-Dihydroneopterin 3'-triphosphate. Reaction R04639 (ZPR_3785, ZPR_2547), as in step 4 of module M00126.
Step 5: 7,8-Dihydroneopterin 3'-triphosphate => 6-Carboxy-5,6,7,8-tetrahydropterin. 7,8-Dihydroneopterin 3'-triphosphate + H2O <=> 6-Carboxy-5,6,7,8-tetrahydropterin + Acetaldehyde + Triphosphate (R09959, EC 4.1.2.50). Catalysed by 6-pyruvoyltetrahydropterin/6-carboxytetrahydropterin synthase: ZPR_0135, ZPR_1175.
Step 6: 6-Carboxy-5,6,7,8-tetrahydropterin => 7-Carboxy-7-carbaguanine. 6-Carboxy-5,6,7,8-tetrahydropterin <=> 7-Carboxy-7-carbaguanine + Ammonia (R10002, EC 4.3.99.3). Catalysed by 7-carboxy-7-deazaguanine synthase: ZPR_3795.
Step 7: 7-Carboxy-7-carbaguanine => 7-Cyano-7-carbaguanine. Reaction R09978. No gene is listed for this step.
Step 8: 7-Cyano-7-carbaguanine => 7-Aminomethyl-7-carbaguanine. Reaction R07605. No gene is listed for this step.

## Molybdenum cofactor biosynthesis, GTP => molybdenum cofactor (module M00880, partly present)
Step 1: GTP => (8S)-3',8-Cyclo-7,8-dihydroguanosine 5'-triphosphate. GTP + S-Adenosyl-L-methionine + Reduced acceptor <=> (8S)-3',8-Cyclo-7,8-dihydroguanosine 5'-triphosphate + 5'-Deoxyadenosine + L-Methionine + Acceptor (R09394, EC 4.1.99.22). Catalysed by GTP 3',8-cyclase: ZPR_2978.
Step 2: (8S)-3',8-Cyclo-7,8-dihydroguanosine 5'-triphosphate => Precursor Z. (8S)-3',8-Cyclo-7,8-dihydroguanosine 5'-triphosphate + H2O <=> Precursor Z + Diphosphate (R11372, EC 4.6.1.17). Catalysed by cyclic pyranopterin monophosphate synthase: ZPR_2979.
Step 3: Precursor Z => Molybdopterin. Precursor Z + 2 Thiocarboxy-[sulfur-carrier protein] <=> Molybdopterin + 2 Sulfur-carrier protein (R09395, EC 2.8.1.12). Catalysed by molybdopterin synthase catalytic subunit: ZPR_2977.
Step 4: Molybdopterin => Adenylated molybdopterin. Reaction R09726. No gene is listed for this step.
Step 5: Adenylated molybdopterin => Molybdoenzyme molybdenum cofactor. Adenylated molybdopterin + Molybdate <=> Molybdoenzyme molybdenum cofactor + AMP + H2O (R09735, EC 2.10.1.1). Catalysed by molybdopterin molybdotransferase: molybdopterin biosynthesis (ZPR_2986).

## Further reactions
GTP => 2,5-Diamino-6-(5-phospho-D-ribosylamino)pyrimidin-4(3H)-one. GTP + 4 H2O <=> Formate + 2,5-Diamino-6-(5-phospho-D-ribosylamino)pyrimidin-4(3H)-one + 2 Orthophosphate (R00425, EC 3.5.4.25). Catalysed by 3,4-dihydroxy 2-butanone 4-phosphate synthase / GTP cyclohydrolase II: ZPR_2864.
7,8-Dihydroneopterin 3'-triphosphate => 6-Pyruvoyltetrahydropterin. 7,8-Dihydroneopterin 3'-triphosphate <=> 6-Pyruvoyltetrahydropterin + Triphosphate (R04286, EC 4.2.3.12). Catalysed by 6-pyruvoyltetrahydropterin/6-carboxytetrahydropterin synthase: ZPR_0135, ZPR_1175.
7,8-Dihydroneopterin => 7,8-Dihydroxanthopterin. 7,8-Dihydroneopterin + Oxygen <=> 7,8-Dihydroxanthopterin + Formate + Glycolaldehyde (R11037, EC 1.13.11.81). Catalysed by 7,8-dihydroneopterin aldolase/epimerase/oxygenase: ZPR_0020.
7,8-Dihydroneopterin <=> 7,8-Dihydromonapterin (R11073, EC 5.1.99.8). Catalysed by 7,8-dihydroneopterin aldolase/epimerase/oxygenase: ZPR_0020.
Dihydrofolate <=> Folate. Dihydrofolate + NAD+ <=> Folate + NADH + H+ (R02235, EC 1.5.1.3). Catalysed by dihydrofolate reductase: ZPR_3674.
Folate => Tetrahydrofolate. Tetrahydrofolate + 2 NAD+ <=> Folate + 2 NADH + 2 H+ (R00937, EC 1.5.1.3). Catalysed by dihydrofolate reductase: ZPR_3674.
Tetrahydrofolate <=> THF-L-glutamate. ATP + Tetrahydrofolate + L-Glutamate <=> ADP + Orthophosphate + THF-L-glutamate (R00942, EC 6.3.2.17). Catalysed by dihydrofolate synthase / folylpolyglutamate synthase: ZPR_3931.
Folate => Tetrahydrofolate. Tetrahydrofolate + 2 NADP+ <=> Folate + 2 NADPH + 2 H+ (R00940, EC 1.5.1.3). Catalysed by dihydrofolate reductase: ZPR_3674.
Dihydrofolate <=> Folate. Dihydrofolate + NADP+ <=> Folate + NADPH + H+ (R02236, EC 1.5.1.3). Catalysed by dihydrofolate reductase: ZPR_3674.
Tetrahydrobiopterin => 4a-Hydroxytetrahydrobiopterin. L-Phenylalanine + Tetrahydrobiopterin + Oxygen <=> L-Tyrosine + 4a-Hydroxytetrahydrobiopterin (R07211, EC 1.14.16.1). Catalysed by phenylalanine-4-hydroxylase: ZPR_0791.
4a-Hydroxytetrahydrobiopterin => Dihydrobiopterin. 4a-Hydroxytetrahydrobiopterin <=> Dihydrobiopterin + H2O (R04734, EC 4.2.1.96). Catalysed by 4a-hydroxytetrahydrobiopterin dehydratase: ZPR_2586.
7,8-Dihydrobiopterin => Tetrahydrobiopterin. Tetrahydrobiopterin + NADP+ <=> 7,8-Dihydrobiopterin + NADPH + H+ (R11765, EC 1.5.1.3). Catalysed by dihydrofolate reductase: ZPR_3674.
Molybdoenzyme molybdenum cofactor => Guanylyl molybdenum cofactor. Molybdoenzyme molybdenum cofactor + GTP <=> Guanylyl molybdenum cofactor + Diphosphate (R11581, EC 2.7.7.77). Catalysed by molybdenum cofactor guanylyltransferase: ZPR_2980.
Molybdoenzyme molybdenum cofactor => Cytidylyl molybdenum cofactor. Molybdoenzyme molybdenum cofactor + CTP <=> Cytidylyl molybdenum cofactor + Diphosphate (R11582, EC 2.7.7.76). Catalysed by molybdenum cofactor cytidylyltransferase: ZPR_2972.
Chorismate => 4-Amino-4-deoxychorismate. Chorismate + L-Glutamine <=> 4-Amino-4-deoxychorismate + L-Glutamate (R01716, EC 2.6.1.85). Catalysed by para-aminobenzoate synthetase component I: ZPR_2841.
THF-polyglutamate <=> THF-polyglutamate. ATP + THF-polyglutamate(n) + L-Glutamate <=> ADP + Orthophosphate + THF-polyglutamate(n+1) (R04241, EC 6.3.2.17). Catalysed by dihydrofolate synthase / folylpolyglutamate synthase: ZPR_3931.
